NAD(+) biosynthesis in Ceratocystis fimbriata CBS 114723

Class: Cofactor biosynthesis. Proteins placed by automatic annotation (unreviewed entries).

Sub-pathway: nicotinate D-ribonucleotide from nicotinate
Step 1 of 1: nicotinate phosphoribosyltransferase (EC 6.3.4.21). Genes: NPT1 (CFIMG_004987RA, A0A2C5XD10)
  5-phospho-alpha-D-ribose 1-diphosphate + nicotinate + ATP + H2O = nicotinate beta-D-ribonucleotide + ADP + phosphate + diphosphate [RHEA:36163]

Sub-pathway: quinolinate from L-kynurenine
Step 1 of 3: kynurenine 3-monooxygenase (EC 1.14.13.9). Genes: nic-3 (CFIMG_003597RA, A0A2C5XAC6)
  L-kynurenine + NADPH + O2 + H(+) = 3-hydroxy-L-kynurenine + NADP(+) + H2O [RHEA:20545]
Step 2 of 3: kynureninase (EC 3.7.1.3). Genes: kyn-2 (CFIMG_005822RAa, A0A2C5WM81)
  3-hydroxy-L-kynurenine + H2O = 3-hydroxyanthranilate + L-alanine + H(+) [RHEA:25143]
  L-kynurenine + H2O = anthranilate + L-alanine + H(+) [RHEA:16813]
Step 3 of 3: 3-hydroxyanthranilate 3,4-dioxygenase (EC 1.13.11.6). Genes: BNA1 (CFIMG_002073RA, A0A2C5X522)
  3-hydroxyanthranilate + O2 = (2Z,4Z)-2-amino-3-carboxymuconate 6-semialdehyde [RHEA:17953]

Sub-pathway: nicotinate D-ribonucleotide from quinolinate
Step 1 of 1: nicotinate-nucleotide diphosphorylase (carboxylating) (EC 2.4.2.19). Genes: BNA6 (CFIMG_000080RA, A0A2C5X5T3)
  nicotinate beta-D-ribonucleotide + CO2 + diphosphate = quinolinate + 5-phospho-alpha-D-ribose 1-diphosphate + 2 H(+) [RHEA:12733]

Sub-pathway: deamido-NAD(+) from nicotinate D-ribonucleotide
Step 1 of 1: nicotinate-nucleotide adenylyltransferase (EC 2.7.7.18); nicotinamide-nucleotide adenylyltransferase (EC 2.7.7.1). Genes: NMA1 (CFIMG_002596RA, A0A2C5XB97)
  nicotinate beta-D-ribonucleotide + ATP + H(+) = deamido-NAD(+) + diphosphate [RHEA:22860]
  beta-nicotinamide D-ribonucleotide + ATP + H(+) = diphosphate + NAD(+) [RHEA:21360]

Sub-pathway: NAD(+) from deamido-NAD(+) (L-Gln route)
Step 1 of 1: NAD(+) synthase (glutamine-hydrolyzing) (EC 6.3.5.1). Genes: SPCC553.02 (CFIMG_006014RA, A0A2C5X2W1)
  deamido-NAD(+) + L-glutamine + ATP + H2O = L-glutamate + AMP + diphosphate + NAD(+) + H(+) [RHEA:24384]
